MapMan bin: DNA damage response > homologous recombination repair (HR) > Smc5-Smc6 complex > NSE2-SMC5-SMC6 subcomplex > component SMC5
Species: Chara braunii
Database: MapMan bin assignment (PLAZA 5.0)
Identifier: 14.3.6.1.1
Parent bin: DNA damage response > homologous recombination repair (HR) > Smc5-Smc6 complex > NSE2-SMC5-SMC6 subcomplex

Genes assigned to this bin (1):
- CBR_g88572
